A KEGG organism pathway
Organism: Enterococcus saccharolyticus (Prokaryotes > Bacteria > Bacilli > Enterococcus)
Derived from the reference map by orthology, which does not show that the pathway is active here.
Only part of this genome's gene assignments is listed here.

[Reaction sequence 1 (genes listed for only part of it)]
(1) Pyruvate => (R)-2-Methylmalate. Reaction R07399.
(2) (R)-2-Methylmalate <=> 2-Methylmaleate. (R)-2-Methylmalate <=> 2-Methylmaleate + H2O (R03896, EC 4.2.1.35). Catalysed by 3-isopropylmalate/(R)-2-methylmalate dehydratase large subunit: leuC (ACMHDP_12870); 3-isopropylmalate/(R)-2-methylmalate dehydratase small subunit: leuD (ACMHDP_12875).
(3) 2-Methylmaleate <=> D-erythro-3-Methylmalate. 2-Methylmaleate + H2O <=> D-erythro-3-Methylmalate (R03898, EC 4.2.1.35). Catalysed by 3-isopropylmalate/(R)-2-methylmalate dehydratase large subunit: leuC; 3-isopropylmalate/(R)-2-methylmalate dehydratase small subunit: leuD.
(4) D-erythro-3-Methylmalate <=> 2-Oxobutanoate. 2-Oxobutanoate + CO2 + NADH + H+ <=> D-erythro-3-Methylmalate + NAD+ (R00994, EC 1.1.1.85). Catalysed by 3-isopropylmalate dehydrogenase: leuB (ACMHDP_12865).

[Further reactions]
- Pyruvate => (S)-2-Acetolactate. (S)-2-Acetolactate + CO2 <=> 2 Pyruvate (R00226, EC 2.2.1.6). Catalysed by acetolactate synthase I/III small subunit: ilvN (ACMHDP_01135).

This pathway is C5-Branched dibasic acid metabolism - Enterococcus saccharolyticus.
KEGG pathway esy00660
Class: Metabolism > Carbohydrate metabolism
